Organism: Formosa sediminum. Proteins placed by automatic annotation (unreviewed entries).

Member: apolipoprotein N-acyltransferase (EC 2.3.1.269). Genes: lnt (FNB79_15895, A0A516GV58)
  N-terminal S-1,2-diacyl-sn-glyceryl-L-cysteinyl-[lipoprotein] + a glycerophospholipid = N-acyl-S-1,2-diacyl-sn-glyceryl-L-cysteinyl-[lipoprotein] + a 2-acyl-sn-glycero-3-phospholipid + H(+) [RHEA:48228]

Pathway: lipoprotein biosynthesis (N-acyl transfer) (protein modification) in Formosa sediminum.
